Lipoprotein biosynthesis (diacylglyceryl transfer) in Paenibacillus macerans

Class: Protein modification. Proteins placed by automatic annotation (unreviewed entries).

Member: phosphatidylglycerol--prolipoprotein diacylglyceryl transferase (EC 2.5.1.145). Genes: lgt (DJ90_6104, A0A090Z8T1)
  L-cysteinyl-[prolipoprotein] + a 1,2-diacyl-sn-glycero-3-phospho-(1'-sn-glycerol) = an S-1,2-diacyl-sn-glyceryl-L-cysteinyl-[prolipoprotein] + sn-glycerol 1-phosphate + H(+) [RHEA:56712]
